Organism: Paucilactobacillus vaccinostercus DSM 20634. Proteins placed by automatic annotation (unreviewed entries).

Sub-pathway: L-tryptophan from chorismate
Step 2 of 5: anthranilate phosphoribosyltransferase (EC 2.4.2.18). Genes: trpD (FC26_GL001097, A0A0R2AG50)
  N-(5-phospho-beta-D-ribosyl)anthranilate + diphosphate = 5-phospho-alpha-D-ribose 1-diphosphate + anthranilate [RHEA:11768]
Step 3 of 5: phosphoribosylanthranilate isomerase (EC 5.3.1.24). Genes: trpF (FC26_GL000340, A0A0R2A1S0), trpF (FC26_GL001095, A0A0R2A3Q2)
  N-(5-phospho-beta-D-ribosyl)anthranilate = 1-(2-carboxyphenylamino)-1-deoxy-D-ribulose 5-phosphate [RHEA:21540]
Step 4 of 5: indole-3-glycerol-phosphate synthase (EC 4.1.1.48). Genes: trpC (FC26_GL001096, A0A0R2A6L7)
  1-(2-carboxyphenylamino)-1-deoxy-D-ribulose 5-phosphate + H(+) = (1S,2R)-1-C-(indol-3-yl)glycerol 3-phosphate + CO2 + H2O [RHEA:23476]
Step 5 of 5: tryptophan synthase (EC 4.2.1.20). Genes: trpB (FC26_GL001094, A0A0R2A4Q0), trpA (FC26_GL001093, A0A0R2A5L3)
  (1S,2R)-1-C-(indol-3-yl)glycerol 3-phosphate + L-serine = D-glyceraldehyde 3-phosphate + L-tryptophan + H2O [RHEA:10532]

Pathway: L-tryptophan biosynthesis (amino-acid biosynthesis) in Paucilactobacillus vaccinostercus DSM 20634.
